Chloroalkane and chloroalkene degradation in Corynebacterium sanguinis
Subsystem of 570374.3 (emmamglass/ProbioticsAndWomensHealth), a genome-scale metabolic model of Corynebacterium sanguinis. It holds 6 reactions and 7 genes.
The model file names no subsystems; reactions are grouped by the subsystem or pathway that their identifiers have in BiGG, VMH, KEGG or MetaCyc, so a group may be only a fragment of its pathway.
The model names genes by KEGG entries, such as msm:MSMEG_6616. These are probably homologs, not this organism's own genes.

1. cis-3-Chloro-2-propene-1-ol:NAD+ oxidoreductase (rxn14089_c), EC 1.1.1.1
   cis-3-Chloro-2-propene-1-ol + NAD ⇌ cis-3-Chloroallyl aldehyde + NADH + H+  (cytosol)
   Genes: msm:MSMEG_6616 or csan:E3227_04495

2. rxn06890 (rxn06890_c), EC 1.2.1.3
   H2O + cis-3-Chloroallyl aldehyde → cis-3-Chloroacrylic acid + 3 H+  (cytosol)
   Genes: sld:T261_0279

3. Chloroacetaldehyde:NAD+ oxidoreductase (rxn03598_c), EC 1.2.1.-, 1.2.1.3
   2-Chloroethanal + H2O + NAD ⇌ Chloroacetic acid + NADH + 2 H+  (cytosol)
   Genes: sld:T261_0279

4. Reduced Ferredoxin:Acetylene Oxidoreductase (Atp-Hydrolysing) (rxn06926_c), EC 1.18.6.1
   Ethyne + H2O + ATP + H+ + Reducedferredoxin ⇌ Ethylene + ADP + Phosphate + Oxidizedferredoxin  (cytosol)
   Genes: rpa:RPA2635 or geo:Geob_2455

5. ethylene oxide hydrolase (rxn04074_c), EC 3.3.2.10
   1,2-Ethanediol → Ethylene oxide + H2O  (cytosol)
   Genes: masy:DPH57_08340

6. Formaldehyde dehydrogenase (rxn33272_c), EC 1.2.1.46
   H2O + NAD + Formaldehyde ⇌ NADH + Formate + 2 H+  (cytosol)
   Genes: malk:MalAC0309_0109

Genes: msm:MSMEG_6616, csan:E3227_04495, sld:T261_0279, rpa:RPA2635, geo:Geob_2455, masy:DPH57_08340, malk:MalAC0309_0109